amino acid metabolism > synthesis > aspartate family > misc > homocysteine
Eucalyptus grandis, MapMan bin assignment (MapMan 3, Phytozome 201)

Identifier: 13.1.3.6.2
Parent bin: amino acid metabolism > synthesis > aspartate family > misc
Child terms with annotated genes: amino acid metabolism > synthesis > aspartate family > misc > homocysteine (1)

amino acid metabolism > synthesis > aspartate family > misc > homocysteine (1):
homocysteine
